Organism: Muntiacus muntjak. Proteins placed by automatic annotation (unreviewed entries).

Sub-pathway: pyruvate from L-alanine
Step 1 of 1: alanine transaminase (EC 2.6.1.2). Genes: FD754_015188 (A0A5N3VM53), FD754_005492 (A0A5N3WM69)
  L-alanine + 2-oxoglutarate = pyruvate + L-glutamate [RHEA:19453]

Pathway: L-alanine degradation via transaminase pathway (amino-acid degradation) in Muntiacus muntjak.
